LOC103652578
Organism: Zea mays

Receptors in cell-cell communication lists:
- A0A1D6E610: listed by PlantPhoneDB; from orthologs
- A0A1D6E615: listed by PlantPhoneDB; from orthologs
- A0A1D6L824: listed by PlantPhoneDB; from orthologs
- A0A317YDP4: listed by PlantPhoneDB; from orthologs
- A0A317YGZ7: listed by PlantPhoneDB; from orthologs
- A0A3L6EN50: listed by PlantPhoneDB; from orthologs
- A0A3L6F8V5: listed by PlantPhoneDB; from orthologs
- A0A3L6FYS1: listed by PlantPhoneDB; from orthologs
- A0A3L6FZ42: listed by PlantPhoneDB; from orthologs
- A0A3L6G2Z7: listed by PlantPhoneDB; from orthologs
- B4F8T7: listed by PlantPhoneDB; from orthologs
- B6SYA6: listed by PlantPhoneDB; from orthologs
- C0P4E2: listed by PlantPhoneDB; from orthologs
- C0PH58: listed by PlantPhoneDB; from orthologs
- C4J0D3: listed by PlantPhoneDB; from orthologs
- LOC100191439: listed by PlantPhoneDB; from orthologs
- LOC100281741: listed by PlantPhoneDB; from orthologs
- LOC103633057: listed by PlantPhoneDB; from orthologs
- LOC103646216: listed by PlantPhoneDB; from orthologs
- WAK17 (Wall-associated receptor kinase 17): listed by PlantPhoneDB; from orthologs